Pyridoxal 5'-phosphate biosynthesis in Clostridium saccharobutylicum DSM 13864

Class: Cofactor biosynthesis. Proteins placed by automatic annotation (unreviewed entries).

Member: pyridoxal 5'-phosphate synthase (glutamine hydrolyzing) (EC 4.3.3.6). Genes: pdxS (CLSA_c44910, U5MY10)
  aldehydo-D-ribose 5-phosphate + D-glyceraldehyde 3-phosphate + L-glutamine = pyridoxal 5'-phosphate + L-glutamate + phosphate + 3 H2O + H(+) [RHEA:31507]
Member: pyridoxal 5'-phosphate synthase (glutamine hydrolyzing) (EC 4.3.3.6); glutaminase (EC 3.5.1.2). Genes: pdxT (CLSA_c44900, U5N0Y9)
  aldehydo-D-ribose 5-phosphate + D-glyceraldehyde 3-phosphate + L-glutamine = pyridoxal 5'-phosphate + L-glutamate + phosphate + 3 H2O + H(+) [RHEA:31507]
  L-glutamine + H2O = L-glutamate + NH4(+) [RHEA:15889]
